# Sobic.001G002500 targets (part 2 of 3)

Organism: Sorghum bicolor
Source: PlantRegMap
Method: promoter scan with the factor's binding motif, no further support

Genes with the motif in their promoter, continued:
Sobic.002G154400 Sobic.007G103200 Sobic.004G057300 Sobic.003G241100 Sobic.004G044900 Sobic.003G434300 Sobic.005G185100 Sobic.004G035300 Sobic.009G231500 Sobic.002G009100 Sobic.002G015000 Sobic.004G130500 Sobic.003G165101 Sobic.002G071201 Sobic.001G483200 Sobic.001G400601 Sobic.006G216600 Sobic.005G220680 Sobic.004G259200 Sobic.002G279800 Sobic.009G030900 Sobic.006G003501 Sobic.007G155100 Sobic.010G275200 Sobic.005G129900
Sobic.005G154700 Sobic.005G124700 Sobic.004G028966 Sobic.003G254500 Sobic.010G261500 Sobic.006G142400 Sobic.002G424000 Sobic.001G413400 Sobic.002G058500 Sobic.007G137800 Sobic.003G003450 Sobic.010G163666 Sobic.002G307100 Sobic.008G082500 Sobic.010G228300 Sobic.010G052833 Sobic.008G142100 Sobic.010G015700 Sobic.001G392650 Sobic.009G064400 Sobic.003G219700 Sobic.010G069700 Sobic.002G401301 Sobic.010G260500 Sobic.003G225900
Sobic.010G253200 Sobic.005G185000 Sobic.009G170500 Sobic.008G007900 Sobic.010G058650 Sobic.007G160501 Sobic.004G143550 Sobic.002G016600 Sobic.002G413200 Sobic.010G043400 Sobic.010G246900 Sobic.004G227700 Sobic.010G232900 Sobic.002G381900 Sobic.005G155200 Sobic.001G178200 Sobic.002G069800 Sobic.006G038951 Sobic.005G227151 Sobic.001G417600 Sobic.010G198800 Sobic.003G322800 Sobic.001G240600 Sobic.002G054100 Sobic.004G093300
Sobic.002G198200 Sobic.002G035700 Sobic.005G046600 Sobic.002G109200 Sobic.001G145100 Sobic.004G176900 Sobic.005G079400 Sobic.006G235700 Sobic.003G224300 Sobic.008G016600 Sobic.008G029850 Sobic.002G126200 Sobic.002G014400 Sobic.002G311400 Sobic.003G023200 Sobic.005G179500 Sobic.003G189100 Sobic.005G217700 Sobic.006G118300 Sobic.009G071100 Sobic.005G050032 Sobic.001G361700 Sobic.002G095300 Sobic.001G438500 Sobic.004G181100
Sobic.002G030400 Sobic.002G074900 Sobic.006G020500 Sobic.003G159200 Sobic.004G194400 Sobic.007G139800 Sobic.009G026800 Sobic.003G346000 Sobic.002G426600 Sobic.002G428600 Sobic.001G421200 Sobic.006G073001 Sobic.002G155200 Sobic.004G357000 Sobic.003G435300 Sobic.004G148900 Sobic.004G055200 Sobic.010G080900 Sobic.001G360600 Sobic.001G134800 Sobic.009G238650 Sobic.004G066700 Sobic.001G419900 Sobic.001G186401 Sobic.004G006500
Sobic.007G076800 Sobic.007G077832 Sobic.005G138150 Sobic.002G289200 Sobic.003G174100 Sobic.007G116150 Sobic.001G158600 Sobic.010G140300 Sobic.003G037500 Sobic.009G127201 Sobic.004G262300 Sobic.002G270700 Sobic.009G075100 Sobic.003G160800 Sobic.009G253101 Sobic.010G063700 Sobic.008G101000 Sobic.001G276900 Sobic.008G175400 Sobic.003G034900 Sobic.009G080400 Sobic.005G226600 Sobic.009G023700 Sobic.010G207450 Sobic.003G138600
Sobic.005G164400 Sobic.001G371800 Sobic.002G113500 Sobic.004G293400 Sobic.002G034700 Sobic.003G066100 Sobic.007G071300 Sobic.010G042400 Sobic.001G410800 Sobic.003G219300 Sobic.010G202450 Sobic.003G020300 Sobic.006G216150 Sobic.008G048600 Sobic.002G307000 Sobic.002G042900 Sobic.002G166600 Sobic.009G083600 Sobic.009G218100 Sobic.004G215900 Sobic.004G129300 Sobic.004G174800 Sobic.002G003300 Sobic.009G080100 Sobic.002G101600
Sobic.001G149800 Sobic.001G031100 Sobic.002G043700 Sobic.010G042200 Sobic.007G226300 Sobic.002G248100 Sobic.004G002000 Sobic.002G115400 Sobic.002G163700 Sobic.001G043500 Sobic.006G275800 Sobic.002G200900 Sobic.008G136400 Sobic.003G310000 Sobic.008G155500 Sobic.004G216600 Sobic.010G159200 Sobic.004G088100 Sobic.003G181400 Sobic.006G235500 Sobic.009G116900 Sobic.002G200500 Sobic.002G303800 Sobic.010G117000 Sobic.001G284900
Sobic.009G121750 Sobic.008G099900 Sobic.007G032000 Sobic.010G052500 Sobic.001G487600 Sobic.003G333000 Sobic.006G255700 Sobic.001G444400 Sobic.010G002400 Sobic.009G194100 Sobic.005G210300 Sobic.001G269650 Sobic.003G187100 Sobic.001G213300 Sobic.006G019000 Sobic.002G022000 Sobic.005G110526 Sobic.001G469100 Sobic.001G479100 Sobic.010G021000 Sobic.003G249400 Sobic.005G014300 Sobic.001G021300 Sobic.010G017000 Sobic.009G035900
Sobic.010G273200 Sobic.009G010400 Sobic.007G043900 Sobic.009G046800 Sobic.001G306700 Sobic.002G293600 Sobic.001G441300 Sobic.010G037300 Sobic.009G103000 Sobic.005G156450 Sobic.010G049400 Sobic.010G001400 Sobic.004G164600 Sobic.002G082350 Sobic.002G261400 Sobic.008G012200 Sobic.007G049200 Sobic.005G178950 Sobic.004G133100 Sobic.010G002800 Sobic.002G035900 Sobic.010G114800 Sobic.009G218200 Sobic.003G096600 Sobic.004G254700
Sobic.002G324300 Sobic.001G084166 Sobic.008G175100 Sobic.002G029700 Sobic.001G415700 Sobic.002G003900 Sobic.006G040101 Sobic.005G133133 Sobic.007G049100 Sobic.001G460500 Sobic.003G280700 Sobic.010G092100 Sobic.005G102300 Sobic.009G013700 Sobic.002G300900 Sobic.001G222000 Sobic.003G093800 Sobic.003G186200 Sobic.004G021200 Sobic.010G080600 Sobic.006G100400 Sobic.008G169650 Sobic.004G188201 Sobic.009G168150 Sobic.002G325600
Sobic.001G471400 Sobic.010G168100 Sobic.009G021900 Sobic.002G341800 Sobic.004G327600 Sobic.010G048933 Sobic.001G478800 Sobic.003G369066 Sobic.006G010900 Sobic.002G121450 Sobic.005G144500 Sobic.002G020400 Sobic.003G038400 Sobic.009G043100 Sobic.003G009800 Sobic.008G061401 Sobic.010G180550 Sobic.003G027600 Sobic.002G246800 Sobic.003G296700 Sobic.005G058200 Sobic.005G175300 Sobic.008G088450 Sobic.002G339000 Sobic.001G443700
Sobic.002G046300 Sobic.001G053700 Sobic.001G353900 Sobic.002G340350 Sobic.003G343700 Sobic.007G096401 Sobic.006G191400 Sobic.002G243200 Sobic.008G175200 Sobic.001G523500 Sobic.003G107000 Sobic.002G230301 Sobic.001G297966 Sobic.005G050100 Sobic.002G220700 Sobic.005G142101 Sobic.003G106400 Sobic.010G067500 Sobic.003G286200 Sobic.002G405900 Sobic.005G007800 Sobic.007G164400 Sobic.001G315500 Sobic.005G132600 Sobic.002G077100
Sobic.003G137766 Sobic.004G009700 Sobic.010G179850 Sobic.010G164800 Sobic.001G067000 Sobic.010G115400 Sobic.009G206800 Sobic.004G123000 Sobic.009G238900 Sobic.005G009900 Sobic.005G100500 Sobic.001G065700 Sobic.003G432200 Sobic.006G022200 Sobic.004G111650 Sobic.004G228850 Sobic.002G063900 Sobic.002G114100 Sobic.008G155300 Sobic.009G094600 Sobic.001G201200 Sobic.002G390300 Sobic.001G462401 Sobic.002G177300 Sobic.006G058300
Sobic.001G282900 Sobic.004G324500 Sobic.001G525101 Sobic.003G180600 Sobic.007G096000 Sobic.001G520500 Sobic.010G086100 Sobic.004G205200 Sobic.010G256300 Sobic.004G207300 Sobic.006G022800 Sobic.005G086000 Sobic.002G322100 Sobic.009G134900 Sobic.001G475701 Sobic.004G022366 Sobic.004G299200 Sobic.010G218100 Sobic.004G313300 Sobic.004G001700 Sobic.009G176000 Sobic.001G152200 Sobic.007G061900 Sobic.007G223900 Sobic.002G425200
Sobic.002G019300 Sobic.002G382100 Sobic.001G217900 Sobic.010G046900 Sobic.006G077700 Sobic.004G130980 Sobic.007G193800 Sobic.001G262900 Sobic.006G227750 Sobic.001G326600 Sobic.002G030200 Sobic.009G249600 Sobic.003G441301 Sobic.001G110500 Sobic.004G106900 Sobic.003G132100 Sobic.006G244600 Sobic.007G049600 Sobic.002G184450 Sobic.002G431366 Sobic.002G364600 Sobic.001G248500 Sobic.001G505300 Sobic.006G218100 Sobic.002G370000
Sobic.006G147700 Sobic.010G058600 Sobic.002G024300 Sobic.010G100650 Sobic.010G222000 Sobic.010G235400 Sobic.007G190200 Sobic.001G007200 Sobic.009G111301 Sobic.004G269300 Sobic.003G290200 Sobic.004G258450 Sobic.005G025600 Sobic.004G186200 Sobic.005G099600 Sobic.006G075500 Sobic.002G068900 Sobic.006G142500 Sobic.010G070300 Sobic.006G123600 Sobic.010G216901 Sobic.K001900 Sobic.002G093800 Sobic.005G148201 Sobic.006G029200
Sobic.002G029800 Sobic.003G087400 Sobic.005G190100 Sobic.010G175800 Sobic.004G245000 Sobic.001G136000 Sobic.010G250900 Sobic.001G246800 Sobic.002G174500 Sobic.004G171300 Sobic.003G262700 Sobic.005G171700 Sobic.007G216001 Sobic.006G045200 Sobic.010G124200 Sobic.002G361001 Sobic.007G022400 Sobic.001G262200 Sobic.010G000300 Sobic.010G031600 Sobic.008G177100 Sobic.010G222050 Sobic.005G139075 Sobic.005G100700 Sobic.007G223400
Sobic.006G146600 Sobic.006G132000 Sobic.010G210500 Sobic.001G346200 Sobic.003G362400 Sobic.010G144500 Sobic.004G185600 Sobic.010G202100 Sobic.002G016400 Sobic.010G189366 Sobic.006G107200 Sobic.009G097900 Sobic.004G081800 Sobic.009G176300 Sobic.003G276400 Sobic.005G053001 Sobic.004G282500 Sobic.005G057750 Sobic.006G069000 Sobic.004G329700 Sobic.009G139900 Sobic.008G025550 Sobic.006G090450 Sobic.001G499800 Sobic.002G139750
Sobic.001G188000 Sobic.010G227800 Sobic.001G276400 Sobic.005G207400 Sobic.005G165032 Sobic.007G080300 Sobic.006G034250 Sobic.005G172000 Sobic.008G008701 Sobic.005G088900 Sobic.008G166800 Sobic.005G110436 Sobic.K044505 Sobic.009G164000 Sobic.003G252600 Sobic.002G074500 Sobic.010G228200 Sobic.003G094600 Sobic.010G142300 Sobic.001G164700 Sobic.002G009800 Sobic.002G173200 Sobic.004G243900 Sobic.001G225200 Sobic.003G335200
Sobic.003G068950 Sobic.006G262501 Sobic.007G083100 Sobic.001G408200 Sobic.004G310600 Sobic.005G049100 Sobic.008G180800 Sobic.001G090400 Sobic.003G032600 Sobic.008G133400 Sobic.007G193700 Sobic.010G190900 Sobic.007G190901 Sobic.007G204200 Sobic.006G202000 Sobic.009G066200 Sobic.008G010800 Sobic.008G178901 Sobic.003G260900 Sobic.007G010000 Sobic.001G364700 Sobic.003G237201 Sobic.003G439900 Sobic.001G356500 Sobic.001G372200
Sobic.008G161700 Sobic.002G407100 Sobic.007G128300 Sobic.004G153300 Sobic.005G022400 Sobic.004G298000 Sobic.004G056100 Sobic.005G044100 Sobic.002G411500 Sobic.001G138200 Sobic.003G370800 Sobic.004G055901 Sobic.003G200400 Sobic.002G144600 Sobic.001G199900 Sobic.001G200100 Sobic.010G156200 Sobic.001G237200 Sobic.003G419900 Sobic.004G055500 Sobic.008G088851 Sobic.003G256800 Sobic.002G281700 Sobic.009G024800 Sobic.004G096801
Sobic.005G054150 Sobic.010G002500 Sobic.006G087300 Sobic.004G293700 Sobic.009G177000 Sobic.005G139400 Sobic.009G208200 Sobic.001G168700 Sobic.007G163800 Sobic.005G061000 Sobic.002G405700 Sobic.004G267500 Sobic.001G193700 Sobic.003G373050 Sobic.003G434500 Sobic.005G021500 Sobic.010G152600 Sobic.005G050800 Sobic.004G082700 Sobic.009G178200 Sobic.003G056000 Sobic.009G127700 Sobic.007G206500 Sobic.002G144025 Sobic.004G262000
Sobic.007G041701 Sobic.002G416000 Sobic.005G142400 Sobic.001G300066 Sobic.009G020900 Sobic.002G333300 Sobic.005G117001 Sobic.005G067000 Sobic.003G009300 Sobic.005G131800 Sobic.004G244200 Sobic.004G357900 Sobic.003G018150 Sobic.006G271800 Sobic.003G131200 Sobic.009G134400 Sobic.008G005800 Sobic.003G023400 Sobic.002G307200 Sobic.004G164650 Sobic.010G210600 Sobic.008G139400 Sobic.003G230300 Sobic.K030000 Sobic.007G086900
Sobic.002G385100 Sobic.001G092100 Sobic.005G040800 Sobic.007G066508 Sobic.004G200900 Sobic.001G243666 Sobic.006G274866 Sobic.003G170366 Sobic.008G023000 Sobic.001G312350 Sobic.004G089000 Sobic.006G079800 Sobic.002G017900 Sobic.005G101700 Sobic.010G072200 Sobic.010G271700 Sobic.005G077750 Sobic.010G242400 Sobic.002G208850 Sobic.007G159900 Sobic.010G102600 Sobic.003G388500 Sobic.001G158900 Sobic.002G194201 Sobic.010G042100
Sobic.008G120600 Sobic.007G169200 Sobic.002G115075 Sobic.001G326100 Sobic.005G012000 Sobic.010G048700 Sobic.002G078900 Sobic.007G120401 Sobic.005G203700 Sobic.007G188400 Sobic.007G087900 Sobic.008G175600 Sobic.002G021600 Sobic.006G050050 Sobic.004G239200 Sobic.004G281750 Sobic.006G126100 Sobic.010G218800 Sobic.002G141450 Sobic.005G009100 Sobic.002G111900 Sobic.001G105200 Sobic.002G105900 Sobic.002G190700 Sobic.001G447300
Sobic.002G374700 Sobic.003G018700 Sobic.002G370150 Sobic.004G198000 Sobic.001G454401 Sobic.005G216866 Sobic.007G050700 Sobic.003G060500 Sobic.005G090900 Sobic.006G113301 Sobic.002G021500 Sobic.008G144800 Sobic.008G154600 Sobic.004G207400 Sobic.005G090300 Sobic.006G278600 Sobic.002G417201 Sobic.004G345001 Sobic.003G237700 Sobic.010G258700 Sobic.007G081800 Sobic.009G237200 Sobic.002G008100 Sobic.002G153050 Sobic.002G346000
Sobic.001G207301 Sobic.004G215700 Sobic.002G100600 Sobic.008G126100 Sobic.004G191100 Sobic.007G102150 Sobic.004G162900 Sobic.004G249300 Sobic.007G192300 Sobic.001G185500 Sobic.001G148450 Sobic.006G138850 Sobic.002G214000 Sobic.005G207200 Sobic.001G441800 Sobic.002G191300 Sobic.003G421700 Sobic.004G014200 Sobic.002G014600 Sobic.004G024350 Sobic.001G339200 Sobic.001G211750 Sobic.009G048800 Sobic.009G216900 Sobic.002G425900
Sobic.009G009600 Sobic.008G124733 Sobic.001G037700 Sobic.004G258400 Sobic.004G341100 Sobic.009G182800 Sobic.001G067400 Sobic.008G124500 Sobic.003G250900 Sobic.008G095100 Sobic.003G133201 Sobic.008G061801 Sobic.010G197300 Sobic.004G035750 Sobic.002G235200 Sobic.002G292300 Sobic.004G131501 Sobic.001G297300 Sobic.002G252100 Sobic.003G341500 Sobic.002G362900 Sobic.002G317500 Sobic.004G047800 Sobic.004G100500 Sobic.009G228000
Sobic.002G062600 Sobic.002G144933 Sobic.007G198600 Sobic.002G334600 Sobic.009G203733 Sobic.005G008500 Sobic.004G032800 Sobic.004G255300 Sobic.010G066900 Sobic.010G105701 Sobic.009G176200 Sobic.001G090300 Sobic.004G305200 Sobic.002G263800 Sobic.001G023400 Sobic.004G325766 Sobic.003G044200 Sobic.009G162401 Sobic.002G314950 Sobic.010G076200 Sobic.004G291100 Sobic.004G315100 Sobic.008G096100 Sobic.001G284500 Sobic.007G156900
Sobic.001G366300 Sobic.001G376200 Sobic.002G238000 Sobic.004G354600 Sobic.007G166800 Sobic.001G342700 Sobic.009G219400 Sobic.007G155500 Sobic.001G277400 Sobic.001G536700 Sobic.008G131000 Sobic.006G255300 Sobic.002G306201 Sobic.004G315000 Sobic.005G070400 Sobic.006G004600 Sobic.007G199200 Sobic.003G241500 Sobic.010G065600 Sobic.008G056800 Sobic.007G116600 Sobic.003G076700 Sobic.008G171050 Sobic.004G174500 Sobic.005G052700
Sobic.001G403800 Sobic.003G283900 Sobic.002G170740 Sobic.001G401500 Sobic.003G193600 Sobic.004G184900 Sobic.003G229600 Sobic.008G174000 Sobic.002G206400 Sobic.005G132800 Sobic.005G062900 Sobic.002G050450 Sobic.002G407500 Sobic.004G006400 Sobic.009G012300 Sobic.004G183200 Sobic.006G138600 Sobic.004G073166 Sobic.002G412300 Sobic.001G142600 Sobic.003G079466 Sobic.002G010600 Sobic.001G542300 Sobic.006G040500 Sobic.005G170500
Sobic.010G061400 Sobic.001G096200 Sobic.005G054401 Sobic.003G032100 Sobic.003G098650 Sobic.003G207500 Sobic.003G115266 Sobic.001G354900 Sobic.007G072133 Sobic.006G000700 Sobic.005G196100 Sobic.005G002400 Sobic.002G010900 Sobic.002G040550 Sobic.008G056900 Sobic.010G186500 Sobic.009G142000 Sobic.004G331100 Sobic.003G154800 Sobic.005G038500 Sobic.010G279300 Sobic.002G129200 Sobic.001G070401 Sobic.010G216800 Sobic.009G114800
Sobic.007G020600 Sobic.009G088600 Sobic.002G144275 Sobic.007G084100 Sobic.004G290200 Sobic.002G418900 Sobic.010G262600 Sobic.002G332750 Sobic.008G002300 Sobic.006G226000 Sobic.005G062800 Sobic.001G517200 Sobic.003G063100 Sobic.002G045100 Sobic.001G472200 Sobic.004G106200 Sobic.001G246101 Sobic.009G161600 Sobic.009G070000 Sobic.005G090100 Sobic.001G330000 Sobic.002G060400 Sobic.001G246900 Sobic.010G275550 Sobic.002G427600
Sobic.006G252532 Sobic.003G064800 Sobic.006G112200 Sobic.008G045700 Sobic.004G187701 Sobic.003G079750 Sobic.004G133900 Sobic.005G044400 Sobic.002G322101 Sobic.002G071100 Sobic.010G277600 Sobic.010G236700 Sobic.010G162200 Sobic.008G144600 Sobic.002G193500 Sobic.004G119800 Sobic.006G215000 Sobic.002G367000 Sobic.004G168200 Sobic.010G239166 Sobic.001G186925 Sobic.009G125100 Sobic.004G197900 Sobic.003G222000 Sobic.005G162100
Sobic.004G227100 Sobic.006G206700 Sobic.010G072300 Sobic.006G039000 Sobic.006G245800 Sobic.003G086900 Sobic.009G066800 Sobic.002G175300 Sobic.005G030100 Sobic.007G047900 Sobic.009G064300 Sobic.002G342300 Sobic.001G227200 Sobic.007G012300 Sobic.002G394000 Sobic.001G024200 Sobic.004G030800 Sobic.007G096800 Sobic.005G210850 Sobic.006G139000 Sobic.004G355401 Sobic.003G109832 Sobic.006G250100 Sobic.001G088600 Sobic.001G018700
Sobic.002G180300 Sobic.010G009466 Sobic.002G092050 Sobic.004G162400 Sobic.007G143700 Sobic.005G232000 Sobic.010G129000 Sobic.002G262300 Sobic.010G245300 Sobic.008G185600 Sobic.006G065100 Sobic.010G026400 Sobic.010G144250 Sobic.003G233700 Sobic.008G177800 Sobic.K024800 Sobic.006G092500 Sobic.005G230300 Sobic.003G122100 Sobic.001G533800 Sobic.001G482500 Sobic.010G017300 Sobic.007G215200 Sobic.003G302532 Sobic.002G203600
Sobic.002G280400 Sobic.002G053350 Sobic.010G022000 Sobic.010G200400 Sobic.005G130001 Sobic.003G152600 Sobic.010G063900 Sobic.010G147966 Sobic.009G155400 Sobic.001G266400 Sobic.003G122500 Sobic.008G017900 Sobic.001G191100 Sobic.001G310000 Sobic.003G390300 Sobic.009G072033 Sobic.007G106700 Sobic.005G125100 Sobic.001G118700 Sobic.007G035000 Sobic.009G139500 Sobic.010G250100 Sobic.004G130200 Sobic.003G054000 Sobic.009G025100
Sobic.001G373500 Sobic.001G170700 Sobic.001G489000 Sobic.006G107600 Sobic.004G165700 Sobic.002G221500 Sobic.003G045450 Sobic.009G183700 Sobic.003G006800 Sobic.010G185100 Sobic.005G112800 Sobic.006G174100 Sobic.008G003300 Sobic.005G152800 Sobic.002G104900 Sobic.010G265300 Sobic.001G312200 Sobic.001G168100 Sobic.003G346901 Sobic.004G192600 Sobic.002G007600 Sobic.010G235700 Sobic.007G003100 Sobic.004G285450 Sobic.005G077933
Sobic.004G108600 Sobic.001G171100 Sobic.006G105800 Sobic.003G047800 Sobic.007G181000 Sobic.008G016300 Sobic.010G254900 Sobic.001G325700 Sobic.006G064400 Sobic.010G101900 Sobic.003G156200 Sobic.002G179700 Sobic.007G225100 Sobic.001G215100 Sobic.006G103700 Sobic.008G118700 Sobic.003G350000 Sobic.004G131800 Sobic.010G220600 Sobic.007G024700 Sobic.003G100200 Sobic.003G277900 Sobic.005G216800 Sobic.008G118600 Sobic.001G013400
Sobic.002G412100 Sobic.010G111900 Sobic.001G112350 Sobic.008G161601 Sobic.008G082100 Sobic.001G168000 Sobic.002G319832 Sobic.002G358400 Sobic.008G188000 Sobic.008G088881 Sobic.004G042501 Sobic.008G035800 Sobic.001G300600 Sobic.003G063500 Sobic.001G012800 Sobic.002G105000 Sobic.002G049000 Sobic.001G004200 Sobic.007G188900 Sobic.002G272300 Sobic.001G159100 Sobic.003G155300 Sobic.003G211800 Sobic.002G305900 Sobic.003G134800
Sobic.004G288100 Sobic.005G008700 Sobic.007G154701 Sobic.008G115200 Sobic.007G082000 Sobic.002G298100 Sobic.003G399000 Sobic.010G059500 Sobic.006G113200 Sobic.009G101700 Sobic.002G406300 Sobic.001G227000 Sobic.005G175200 Sobic.002G165300 Sobic.007G023300 Sobic.001G435600 Sobic.003G431200 Sobic.010G204100 Sobic.005G112066 Sobic.006G251701 Sobic.002G422400 Sobic.010G181000 Sobic.002G244700 Sobic.001G102100 Sobic.003G320100
Sobic.008G187200 Sobic.004G193000 Sobic.003G440600 Sobic.007G203800 Sobic.005G128100 Sobic.007G134260 Sobic.005G087500 Sobic.003G152700 Sobic.009G122201 Sobic.001G152400 Sobic.005G208600 Sobic.008G018800 Sobic.008G028400 Sobic.K028300 Sobic.010G168400 Sobic.003G283800 Sobic.001G301700 Sobic.007G088300 Sobic.003G012200 Sobic.001G111900 Sobic.004G025400 Sobic.004G349150 Sobic.003G213800 Sobic.010G033600 Sobic.010G247600
Sobic.007G059700 Sobic.010G014900 Sobic.002G347800 Sobic.001G424066 Sobic.008G013400 Sobic.001G456200 Sobic.004G313400 Sobic.007G075800 Sobic.005G041500 Sobic.K009800 Sobic.003G147900 Sobic.002G014200 Sobic.003G016500 Sobic.002G140100 Sobic.001G386300 Sobic.010G201500 Sobic.005G153000 Sobic.002G233700 Sobic.010G197000 Sobic.009G110600 Sobic.002G197100 Sobic.002G211600 Sobic.005G150300 Sobic.008G060100 Sobic.001G494800
Sobic.001G325850 Sobic.004G254100 Sobic.002G267600 Sobic.006G121300 Sobic.002G408900 Sobic.001G027100 Sobic.002G002200 Sobic.007G202360 Sobic.002G241900 Sobic.001G422200 Sobic.001G221100 Sobic.002G101500 Sobic.003G121700 Sobic.005G125950 Sobic.009G156700 Sobic.001G412700 Sobic.009G250400 Sobic.010G250000 Sobic.001G378900 Sobic.004G330800 Sobic.008G163100 Sobic.004G016000 Sobic.001G234300 Sobic.007G086500 Sobic.001G176200
Sobic.002G101200 Sobic.006G270400 Sobic.008G112900 Sobic.005G228250 Sobic.003G363800 Sobic.002G056300 Sobic.007G147600 Sobic.008G055100 Sobic.005G120433 Sobic.009G195400 Sobic.002G412001 Sobic.004G304550 Sobic.009G215500 Sobic.009G012550 Sobic.001G350100 Sobic.009G015100 Sobic.009G100300 Sobic.010G074000 Sobic.003G345600 Sobic.005G121500 Sobic.006G228100 Sobic.003G206250 Sobic.002G316200 Sobic.004G324800 Sobic.010G265100
Sobic.010G194300 Sobic.003G091500 Sobic.002G191800 Sobic.005G197900 Sobic.003G189000 Sobic.002G030800 Sobic.008G022600 Sobic.007G163200 Sobic.006G021200 Sobic.010G073500 Sobic.001G226900 Sobic.009G232100 Sobic.001G180700 Sobic.003G248901 Sobic.005G221550 Sobic.005G034200 Sobic.001G488000 Sobic.001G206300 Sobic.010G008700 Sobic.001G025800 Sobic.001G021400 Sobic.004G155150 Sobic.002G172800 Sobic.001G021000 Sobic.001G102901
Sobic.005G158100 Sobic.009G172300 Sobic.010G053300 Sobic.008G016500 Sobic.009G114900 Sobic.002G206900 Sobic.009G255200 Sobic.002G015700 Sobic.007G152800 Sobic.001G233300 Sobic.003G202800 Sobic.010G029100 Sobic.009G132100 Sobic.005G163100 Sobic.005G196200 Sobic.007G180300 Sobic.002G100766 Sobic.001G020350 Sobic.010G109300 Sobic.007G014100 Sobic.003G226000 Sobic.002G416150 Sobic.002G013700 Sobic.010G243100 Sobic.010G097500
Sobic.001G253750 Sobic.010G107050 Sobic.003G388100 Sobic.005G169300 Sobic.010G256932 Sobic.005G165900 Sobic.010G235800 Sobic.007G054600 Sobic.009G112600 Sobic.003G441500 Sobic.003G084900 Sobic.009G049300 Sobic.001G255866 Sobic.004G266100 Sobic.003G051800 Sobic.002G341400 Sobic.003G137300 Sobic.009G022000 Sobic.010G183201 Sobic.001G179400 Sobic.003G224200 Sobic.003G044300 Sobic.005G150800 Sobic.003G374300 Sobic.004G204300
Sobic.002G409900 Sobic.010G063566 Sobic.009G094900 Sobic.006G112300 Sobic.001G100900 Sobic.008G092200 Sobic.002G256700 Sobic.003G116600 Sobic.002G424900 Sobic.010G170150 Sobic.010G119500 Sobic.010G031500 Sobic.007G130701 Sobic.003G125751 Sobic.005G225800 Sobic.002G056800 Sobic.001G153200 Sobic.002G220100 Sobic.008G191900 Sobic.001G294500 Sobic.005G177700 Sobic.001G237900 Sobic.001G271500 Sobic.007G143000 Sobic.002G227100
Sobic.001G300800 Sobic.008G152100 Sobic.009G076900 Sobic.002G333001 Sobic.001G007300 Sobic.004G349500 Sobic.002G298800 Sobic.003G233800 Sobic.001G444600 Sobic.003G025500 Sobic.008G176401 Sobic.009G002600 Sobic.008G074200 Sobic.003G047700 Sobic.002G091800 Sobic.010G256400 Sobic.001G091200 Sobic.002G132600 Sobic.001G330300 Sobic.004G275600 Sobic.001G142400 Sobic.009G076200 Sobic.003G025300 Sobic.004G004200 Sobic.007G107000
Sobic.001G388200 Sobic.010G081700 Sobic.005G098200 Sobic.002G028201 Sobic.004G147600 Sobic.004G258700 Sobic.007G194900 Sobic.002G016900 Sobic.002G140500 Sobic.004G117300 Sobic.004G127132 Sobic.010G051900 Sobic.010G124700 Sobic.004G145000 Sobic.010G098400 Sobic.003G148900 Sobic.004G211100 Sobic.001G125500 Sobic.007G077400 Sobic.010G189600 Sobic.002G133900 Sobic.010G235500 Sobic.004G030400 Sobic.001G276200 Sobic.010G057300
Sobic.003G068150 Sobic.004G054900 Sobic.003G191500 Sobic.001G476800 Sobic.009G203800 Sobic.005G210700 Sobic.003G386100 Sobic.005G102451 Sobic.001G509600 Sobic.010G246700 Sobic.009G003400 Sobic.009G172200 Sobic.009G069450 Sobic.005G189400 Sobic.010G023000 Sobic.002G076600 Sobic.002G349600 Sobic.002G145200 Sobic.003G045200 Sobic.007G161100 Sobic.004G149200 Sobic.002G203300 Sobic.010G153700 Sobic.002G061800 Sobic.007G099800
Sobic.008G036400 Sobic.009G051900 Sobic.002G309200 Sobic.002G202000 Sobic.008G077500 Sobic.002G017000 Sobic.009G015900 Sobic.003G350900 Sobic.004G007400 Sobic.006G146300 Sobic.010G030000 Sobic.008G177001 Sobic.003G281600 Sobic.004G324700 Sobic.005G100250 Sobic.005G199050 Sobic.009G209500 Sobic.001G040900 Sobic.006G078100 Sobic.008G161401 Sobic.007G217600 Sobic.002G192101 Sobic.003G323000 Sobic.007G111901 Sobic.010G004800
